# Biotin metabolism - Cupriavidus cauae
KEGG pathway ccax00780
Organism: Cupriavidus cauae (Prokaryotes > Bacteria > Betaproteobacteria > Cupriavidus)
The steps and any description are KEGG's general ones. This genome's genes are matched to them by orthology.
Class: Metabolism > Metabolism of cofactors and vitamins

Biotin biosynthesis, pimeloyl-ACP/CoA => biotin (module M00123, complete in this genome)
1) Pimeloyl-[acyl-carrier protein] => 8-Amino-7-oxononanoate. Pimeloyl-[acyl-carrier protein] + L-Alanine <=> 8-Amino-7-oxononanoate + Acyl-carrier protein + CO2 (R10124, EC 2.3.1.47). Catalysed by 8-amino-7-oxononanoate synthase: bioF (KZ686_04400).
2) New starting compound: Pimeloyl-CoA => 8-Amino-7-oxononanoate. Pimeloyl-CoA + L-Alanine <=> 8-Amino-7-oxononanoate + CoA + CO2 (R03210, EC 2.3.1.47). Catalysed by 8-amino-7-oxononanoate synthase: bioF.
3) 8-Amino-7-oxononanoate => 7,8-Diaminononanoate. S-Adenosyl-L-methionine + 8-Amino-7-oxononanoate <=> S-Adenosyl-4-methylthio-2-oxobutanoate + 7,8-Diaminononanoate (R03231, EC 2.6.1.62). Catalysed by adenosylmethionine---8-amino-7-oxononanoate aminotransferase: bioA (KZ686_04395).
4) 7,8-Diaminononanoate => Dethiobiotin. ATP + 7,8-Diaminononanoate + CO2 <=> ADP + Orthophosphate + Dethiobiotin (R03182, EC 6.3.3.3). Catalysed by dethiobiotin synthetase: bioD (KZ686_04405).
5) Dethiobiotin => Biotin. Dethiobiotin + Sulfur donor + 2 S-Adenosyl-L-methionine + 2 e- + 2 H+ <=> Biotin + 2 L-Methionine + 2 5'-Deoxyadenosine (R01078, EC 2.8.1.6). Catalysed by biotin synthase: bioB (KZ686_04410).

Pimeloyl-ACP biosynthesis, BioC-BioH pathway, malonyl-ACP => pimeloyl-ACP (module M00572, partly present)
1) Malonyl-[acyl-carrier protein] => Malonyl-[acp] methyl ester. S-Adenosyl-L-methionine + Malonyl-[acyl-carrier protein] <=> S-Adenosyl-L-homocysteine + Malonyl-[acp] methyl ester (R09543, EC 2.1.1.197). Catalysed by malonyl-CoA O-methyltransferase: KZ686_05510.
2) Malonyl-[acp] methyl ester => 3-Ketoglutaryl-[acp] methyl ester. Malonyl-[acp] methyl ester + Malonyl-[acyl-carrier protein] <=> 3-Ketoglutaryl-[acp] methyl ester + CO2 + Acyl-carrier protein (R10115, EC 2.3.1.179, 2.3.1.41). Catalysed by 3-oxoacyl-[acyl-carrier-protein] synthase I: KZ686_22375; 3-oxoacyl-[acyl-carrier-protein] synthase II: fabF (KZ686_14010).
3) 3-Ketoglutaryl-[acp] methyl ester => 3-Hydroxyglutaryl-[acp] methyl ester. 3-Ketoglutaryl-[acp] methyl ester + NADPH + H+ <=> 3-Hydroxyglutaryl-[acp] methyl ester + NADP+ (R10116, EC 1.1.1.100). Catalysed by 3-oxoacyl-[acyl-carrier protein] reductase: KZ686_08055, KZ686_12035, fabG (KZ686_14020), fabG (KZ686_22420), KZ686_23470, KZ686_25205, KZ686_25370, fabG (KZ686_01040), KZ686_01890.
4) 3-Hydroxyglutaryl-[acp] methyl ester => Enoylglutaryl-[acp] methyl ester. 3-Hydroxyglutaryl-[acp] methyl ester <=> Enoylglutaryl-[acp] methyl ester + H2O (R10117, EC 4.2.1.59). Catalysed by 3-hydroxyacyl-[acyl-carrier-protein] dehydratase: fabZ (KZ686_12285).
5) Enoylglutaryl-[acp] methyl ester => Glutaryl-[acp] methyl ester. Enoylglutaryl-[acp] methyl ester + NADPH + H+ <=> Glutaryl-[acp] methyl ester + NADP+ (R10118, EC 1.3.1.10). Catalysed by enoyl-[acyl-carrier protein] reductase I: fabI (KZ686_13405).
6) Glutaryl-[acp] methyl ester => 3-Ketopimeloyl-[acp] methyl ester. Glutaryl-[acp] methyl ester + Malonyl-[acyl-carrier protein] <=> 3-Ketopimeloyl-[acp] methyl ester + CO2 + Acyl-carrier protein (R10119, EC 2.3.1.179, 2.3.1.41). Catalysed by 3-oxoacyl-[acyl-carrier-protein] synthase I: KZ686_22375; 3-oxoacyl-[acyl-carrier-protein] synthase II: fabF.
7) 3-Ketopimeloyl-[acp] methyl ester => 3-Hydroxypimeloyl-[acp] methyl ester. 3-Ketopimeloyl-[acp] methyl ester + NADPH + H+ <=> 3-Hydroxypimeloyl-[acp] methyl ester + NADP+ (R10120, EC 1.1.1.100). Catalysed by 3-oxoacyl-[acyl-carrier protein] reductase: KZ686_08055, KZ686_12035, fabG, KZ686_23470, KZ686_25205, KZ686_25370, KZ686_01890.
8) 3-Hydroxypimeloyl-[acp] methyl ester => Enoylpimeloyl-[acp] methyl ester. 3-Hydroxypimeloyl-[acp] methyl ester <=> Enoylpimeloyl-[acp] methyl ester + H2O (R10121, EC 4.2.1.59). Catalysed by 3-hydroxyacyl-[acyl-carrier-protein] dehydratase: fabZ.
9) Enoylpimeloyl-[acp] methyl ester => Pimeloyl-[acyl-carrier protein] methyl ester. Enoylpimeloyl-[acp] methyl ester + NADPH + H+ <=> Pimeloyl-[acyl-carrier protein] methyl ester + NADP+ (R10122, EC 1.3.1.10). Catalysed by enoyl-[acyl-carrier protein] reductase I: fabI.
10) Pimeloyl-[acyl-carrier protein] methyl ester => Pimeloyl-[acyl-carrier protein]. Reaction R09725. No gene is listed for this step.

Further reactions
* 8-Amino-7-(carboxyamino)nonanoate => Dethiobiotin. 8-Amino-7-(carboxyamino)nonanoate + ATP <=> Dethiobiotin + ADP + Orthophosphate (R12934, EC 6.3.3.3). Catalysed by dethiobiotin synthetase: bioD.
* Biotin => Biotinyl-5'-AMP. ATP + Biotin <=> Diphosphate + Biotinyl-5'-AMP (R01074, EC 6.3.4.15). Catalysed by BirA family transcriptional regulator, biotin operon repressor / biotin---[acetyl-CoA-carboxylase] ligase: KZ686_04155.
* Biotinyl-5'-AMP => Holo-[carboxylase]. Biotinyl-5'-AMP + Apo-[carboxylase] <=> AMP + Holo-[carboxylase] (R05145, EC 6.3.4.15). Catalysed by BirA family transcriptional regulator, biotin operon repressor / biotin---[acetyl-CoA-carboxylase] ligase: KZ686_04155.

Modules complete in this genome
* Biotin biosynthesis, pimeloyl-ACP/CoA => biotin (M00123)
